GMP biosynthesis in Aquabacterium olei

Class: Purine metabolism. Proteins placed by automatic annotation (unreviewed entries).

Sub-pathway: GMP from XMP (L-Gln route)
Step 1 of 1: GMP synthase (glutamine-hydrolyzing) (EC 6.3.5.2). Genes: guaA (DEH84_08010, A0A2U8FQZ7)
  XMP + L-glutamine + ATP + H2O = GMP + L-glutamate + AMP + diphosphate + 2 H(+) [RHEA:11680]
